# Exopolysaccharide biosynthesis - Alloacidobacterium dinghuense
KEGG pathway adin00543
Organism: Alloacidobacterium dinghuense (Prokaryotes > Bacteria > Acidobacteriota > Alloacidobacterium)
Genes are placed on KEGG's reference pathway by orthology. The organism may not use every step.
Class: Metabolism > Glycan biosynthesis and metabolism

Genes
  wcaF (H7849_24770): colanic acid biosynthesis acetyltransferase WcaF [K03818; EC 2.3.1.-]
  H7849_03570: glycosyltransferase family 4 protein [K13658; EC 2.4.1.251]
